Organism: Sodalis ligni. Proteins placed by automatic annotation (unreviewed entries).

Member: ribonucleoside-diphosphate reductase (EC 1.17.4.1). Genes: EZJ58_2511 (A0A4R1NC49), EZJ58_5558 (A0A4R1NHL9), EZJ58_2510 (A0A4R1NI29)
  a 2'-deoxyribonucleoside 5'-diphosphate + [thioredoxin]-disulfide + H2O = a ribonucleoside 5'-diphosphate + [thioredoxin]-dithiol [RHEA:23252]
Other members. Genes: EZJ58_5557 (A0A4R1NI70)

Pathway: DNA replication (genetic information processing) in Sodalis ligni.
